A KEGG organism pathway
Organism: Collimonas fungivorans (Prokaryotes > Bacteria > Betaproteobacteria > Collimonas)
Genes are placed on KEGG's reference pathway by orthology. The organism may not use every step.

## Reactions
  L-Methionine => S-Adenosyl-L-methionine. Orthophosphate + Diphosphate + S-Adenosyl-L-methionine <=> ATP + L-Methionine + H2O (R00177, EC 2.5.1.6). Catalysed by S-adenosylmethionine synthetase: metK (CFU_4030).
  3-Dehydroshikimate => 3,5-Dehydroshikimate. 3-Dehydroshikimate + NADP+ <=> 3,5-Dehydroshikimate + NADPH + H+ (R12885, EC 1.1.1.25). Catalysed by shikimate dehydrogenase: aroE (CFU_0787).

Name of this pathway: Biosynthesis of various plant secondary metabolites - Collimonas fungivorans
KEGG pathway cfu00999
Class: Metabolism > Biosynthesis of other secondary metabolites
